1,3-β-D-glucan biosynthesis

Organism: Musa acuminata
Source: BananaCyc enzyme list, placed on PMN pathways by enzyme name (computationally predicted pathway/genome database)

Identifier: PWY-6773
Synonyms: callose biosynthesis
Pathway class: Polysaccharide Biosynthesis
Evidence in the reference record: computational

Summary (from the reference record of this pathway):
Cell walls of higher plants contain callose, which is a linear homopolysaccharide made up a 1,3-β-D-glucan with β-1,6 branches. Callose plays an important role in many processes associated with plant development and in response to environmental stimuli in the form of abiotic and biotic stresses. Callose is also a transitory component of cell plate involved in the formation of new walls during cell division. It is a structural component of plasmodesmatal canals, and is also found in developing cell walls of fibre cells and cotton seed hairs [PMID 19410266]. The source for the sugar units for callose biosynthesis is UDP-D-glucose, and the main enzyme in callose biosynthesis is callose synthase. The molecular mechanism underlying callose biosynthesis is still poorly understood. Molecular studies have revealed a set of genes in Arabidopsis genome that catalyze and degrade callose [PMID 19286936]. 12 glucan synthase like (GSL) genes appear to be involved in male gametogenesis in Arabidopsis [PMID 18315544]. Two genes, GSL1 and GSL5, are also known to play a role in pollen development and fertility [PMID 16021399]. Callose is degraded by β-1,3-glucanases [PMID 11785931]. See [PMID 19816126] for a review.

Reactions in order:
1. UDP-α-D-glucose + a 1,3-β-D-glucan => a 1,3-β-D-glucan + UDP (EC 2.4.1.34; 13-BETA-GLUCAN-SYNTHASE-RXN)
   enzyme: callose synthase, encoded by MA05_G09810, MA05_G09820, MA05_G09830, MA10_G02100, MA05_G11430, MA10_G06680, MA05_G19420, MA10_G24000, MA01_G08480, MA01_G21480, MA02_G06690, MA07_G16380, MA04_G01120, MA08_G13780, MA04_G25310

Genes (15): MA05_G09810, MA05_G09820, MA05_G09830, MA10_G02100, MA05_G11430, MA10_G06680, MA05_G19420, MA10_G24000, MA01_G08480, MA01_G21480, MA02_G06690, MA07_G16380, MA04_G01120, MA08_G13780, MA04_G25310
